Hippo signaling pathway - fly - Homalodisca vitripennis (glassy-winged sharpshooter)
KEGG pathway hvi04391
Organism: Homalodisca vitripennis (glassy-winged sharpshooter) (Eukaryotes > Animals > Insects > other Insecta)
Derived from the reference map by orthology, which does not show that the pathway is active here.
Class: Environmental Information Processing > Signal transduction

[Interactions and regulation (reference wiring, genes placed by orthology)]
* fj inhibits ds.
* ds binds ft.
* ft indirectly inhibits dachs.
* dachs inhibits wts.
* wts inhibits yki by phosphorylation.
* ed binds ed.
* ed binds 124353921 [ACTB_G1] group (124353921 [ACTB_G1], 124353922 [ACTB_G1], 124360001 [ACTB_G1], 124362173 [ACTB_G1]).
* 124353921 [ACTB_G1] group indirectly inhibits wts.
* lft activates ft.
* l(2)gl inhibits aPKC.
* aPKC indirectly activates Rassf.
* Rassf inhibits hpo.
* hpo activates wts and mats by phosphorylation.
* 124356771 [ZDHHC14_18] indirectly activates dachs.
* fj activates ft.
* bsk indirectly inhibits wts.
* Mer binds kibra.
* Mer activates 124372816 [SAV1].
* kibra activates 124372816 [SAV1].
* The complex of yki + scalloped induces expression of kibra, fj, crb, 124364136 [WNT1] and 124360983 [KRN].
* crb binds crb.
* jub inhibits 124372816 [SAV1] and wts.
* l(2)gl indirectly inhibits yki.

[Genes]
* lft (124355151): LIX1-like protein isoform X1 [K16673]
* fj (124369140): extracellular serine/threonine protein kinase four-jointed [K16674]
* ds (124357241): protein dachsous [K16507]
* ft (124356560): LOW QUALITY PROTEIN: cadherin-related tumor suppressor [K16669]
* 124356771: palmitoyltransferase ZDHHC9-like isoform X1 [K16675; EC 2.3.1.225]
* 124362159: lipoma-preferred partner homolog [K16676]
* dachs (124353584): unconventional myosin-IXb [K16677]
* l(2)gl (124356169): lethal(2) giant larvae protein isoform X1 [K06094]
* aPKC (124362731): atypical protein kinase C isoform X1 [K06069; EC 2.7.11.13]
* Rassf (124359227): uncharacterized protein LOC124359227 [K09851]
* mts (124361712): serine/threonine-protein phosphatase 2A catalytic subunit alpha isoform [K04382; EC 3.1.3.16]
* Pp2A-29B (124356837): serine/threonine-protein phosphatase 2A 65 kDa regulatory subunit A alpha isoform isoform X1 [K03456]
* tws (124359707): serine/threonine-protein phosphatase 2A 55 kDa regulatory subunit B beta isoform isoform X1 [K04354]
* bsk (124362406): stress-activated protein kinase JNK isoform X1 [K04440; EC 2.7.11.24]
* ed (124357062): hemicentin-2 isoform X1 [K16680]
* 124353921: actin, cytoplasmic A3a [K05692]
* 124353922: actin-5C [K05692]
* 124360001: actin, clone 403-like [K05692]
* 124362173: actin, muscle [K05692]
* crb (124361226): protein crumbs [K16681]
* 124366336: partitioning defective 3 homolog isoform X1 [K04237]
* par-6 (124368174): partitioning defective protein 6 [K06093]
* sdt (124357305): protein PALS1 isoform X1 [K06091]
* jub (124364796): LIM domain-containing protein jub [K16682]
* 124362458: disks large 1 tumor suppressor protein-like [K12076]
* Mer (124360587): LOW QUALITY PROTEIN: merlin [K16684]
* kibra (124357776): protein kibra [K16685]
* hpo (124363259): serine/threonine-protein kinase 3 isoform X1 [K04412]
* 124372816: protein salvador homolog 1-like [K16686]
* wts (124362875): serine/threonine-protein kinase Warts [K08791; EC 2.7.11.1]
* mats (124363111): MOB kinase activator 1B [K06685]
* yki (124362481): LOW QUALITY PROTEIN: transcriptional coactivator YAP1 [K16687]
* 14-3-3zeta (124362126): 14-3-3 protein zeta isoform X1 [K16197]
* 14-3-3epsilon (124369233): 14-3-3 protein epsilon [K06630]
* Mad (124356544): protein mothers against dpp [K04676]
* scalloped (124357424): transcriptional enhancer factor TEF-1 isoform X1 [K09448]
* 124364136: LOW QUALITY PROTEIN: protein wingless-like [K03209]
* 124360983: uncharacterized protein LOC124360983 [K16691]
